L-proline biosynthesis in Zymoseptoria tritici ST99CH_3D7

Class: Amino-acid biosynthesis. Proteins placed by automatic annotation (unreviewed entries).

Sub-pathway: L-glutamate 5-semialdehyde from L-glutamate
Step 2 of 2: glutamate-5-semialdehyde dehydrogenase (EC 1.2.1.41). Genes: ZT3D7_G6907 (A0A1X7RWE5)
  L-glutamate 5-semialdehyde + phosphate + NADP(+) = L-glutamyl 5-phosphate + NADPH + H(+) [RHEA:19541]

Sub-pathway: L-glutamate 5-semialdehyde from L-ornithine
Step 1 of 1: ornithine aminotransferase (EC 2.6.1.13). Genes: ZT3D7_G7676 (A0A1X7RYL1)
  a 2-oxocarboxylate + L-ornithine = L-glutamate 5-semialdehyde + an L-alpha-amino acid [RHEA:13877]
